Adenosylcobalamin biosynthesis in Epidermidibacterium keratini

Class: Cofactor biosynthesis. Proteins placed by automatic annotation (unreviewed entries).

Sub-pathway: cob(II)yrinate a,c-diamide from precorrin-2 (aerobic route)
Step 9 of 10: hydrogenobyrinic acid a,c-diamide synthase (glutamine-hydrolyzing) (EC 6.3.5.9). Genes: cobB (EK0264_05940, A0A7L4YL70)
  hydrogenobyrinate + 2 L-glutamine + 2 ATP + 2 H2O = hydrogenobyrinate a,c-diamide + 2 L-glutamate + 2 ADP + 2 phosphate + 2 H(+) [RHEA:12544]

Sub-pathway: adenosylcobalamin from cob(II)yrinate a,c-diamide
Step 2 of 7: corrinoid adenosyltransferase (EC 2.5.1.17). Genes: EK0264_16410 (A0A7L4YR42)
  2 cob(II)yrinate a,c diamide + reduced [electron-transfer flavoprotein] + 2 ATP = 2 adenosylcob(III)yrinate a,c-diamide + 2 triphosphate + oxidized [electron-transfer flavoprotein] + 3 H(+) [RHEA:11528]
  2 cob(II)alamin + reduced [electron-transfer flavoprotein] + 2 ATP = 2 adenosylcob(III)alamin + 2 triphosphate + oxidized [electron-transfer flavoprotein] + 3 H(+) [RHEA:28671]
Step 5 of 7: adenosylcobinamide-phosphate guanylyltransferase (EC 2.7.7.62); adenosylcobinamide kinase (EC 2.7.1.156). Genes: EK0264_11435 (A0A7L4YPM2)
  adenosylcob(III)inamide phosphate + GTP + H(+) = adenosylcob(III)inamide-GDP + diphosphate [RHEA:22712]
  adenosylcob(III)inamide + GTP = adenosylcob(III)inamide phosphate + GDP + H(+) [RHEA:15765]
  adenosylcob(III)inamide + ATP = adenosylcob(III)inamide phosphate + ADP + H(+) [RHEA:15769]
Step 7 of 7: adenosylcobinamide-GDP ribazoletransferase (EC 2.7.8.26). Genes: cobS (EK0264_11430, A0A7L4YUV6)
  alpha-ribazole + adenosylcob(III)inamide-GDP = adenosylcob(III)alamin + GMP + H(+) [RHEA:16049]
  alpha-ribazole 5'-phosphate + adenosylcob(III)inamide-GDP = adenosylcob(III)alamin 5'-phosphate + GMP + H(+) [RHEA:23560]

Not placed at a step:
Other members. Genes: cbiE (EK0264_05930, A0A7L4YLC6), cbiN (EK0264_05900, A0A7L4YLD2), EK0264_05950 (A0A7L4YLE0), cobQ (EK0264_07705, A0A7L4YLM5), cbiM (EK0264_05905, A0A7L4YLW0), EK0264_07650 (A0A7L4YLZ8), cobM (EK0264_05925, A0A7L4YMV2), EK0264_07645 (A0A7L4YMW4), cobD (EK0264_11440, A0A7L4YTI1)
